Severe drought

Organism: Vigna radiata
Source: Plant Reactome R-VRA-9928831

Inferred computationally, by protein orthology, from the curated rice pathway; names of forms and residue numbers follow that pathway's proteins.

Part of: Flowering under drought stress

Steps (the source gives no order; links and order are inferred where one step's product is used by another):

Step 1: Expression of RCN1
Outputs: Homologues of RCN1
Location: nucleoplasm
Where:
  Homologues of RCN1 = any of Vradi04g03610, LOC106771215, LOC106757288
Followed by: step 2

Step 2: Translocation of RCN1
Homologues of RCN1 [nucleoplasm] → Homologues of RCN1 [cytosol]
Followed by: step 3

Step 3: Formation of RCN:14-3-3 tetramer
2 LOC106759296 + 2 Homologues of RCN1 → RCN:14-3-3 tetramer
Location: cytosol
Where:
  RCN:14-3-3 tetramer = complex of 2 LOC106759296, 2 Homologues of RCN1
Followed by: step 4

Step 4: Translocation of RCN:14-3-3 tetramer
RCN:14-3-3 tetramer [cytosol] → RCN:14-3-3 tetramer [nucleoplasm]

Step 5: Expression of ABF1
Outputs: LOC106752792
Location: nucleoplasm

Participating genes (5): LOC106752792, LOC106757288, LOC106759296, LOC106771215, Vradi04g03610